glycogen biosynthesis II (from UDP-D-Glucose) in Pylaiella littoralis
Subsystem of phaeogem Pylaiella littoralis, a genome-scale metabolic model of Pylaiella littoralis. It holds 3 reactions and 5 genes.

- UDP-α-D-glucose + a => an α-D-glucosyl-[glycogenin] + UDP + H+ in the cytosol. GLYCOGENIN-GLUCOSYLTRANSFERASE-RXN, encoded by (P_littoralis_Contig878_2_1) or (P_littoralis_Contig54_101_1) or (P_littoralis_Contig374_48_6) or (P_littoralis_Contig472_8_2).
- UDP-α-D-glucose + an α-D-glucosyl-[glycogenin] => (1,4-α-D-glucosyl)n-glucosyl glucogenin + UDP + H+ in the cytosol. RXN-7667, encoded by (P_littoralis_Contig374_48_6) or (P_littoralis_Contig472_8_2) or (P_littoralis_Contig54_101_1) or (P_littoralis_Contig878_2_1).
- a glucosylated glycogenin => a glycogen in the cytosol. 1,4-alpha-glucan branching enzyme, encoded by P_littoralis_Contig487_20_1.